Organism: Miscanthus sinensis
Source: MapMan bin assignment (PLAZA 5.0)

Genes assigned to this bin (11):
Misin09G059500 Misin06G200500 Misin03G046100 Misin04G055500 Misin01G273200 Misin02G265400 Misin01G050000 Misin01G128900 Misin05G227900 Misin02G033800 Misin02G126900

MapMan bin: Carbohydrate metabolism > plastidial glycolysis > pyruvate kinase
Identifier: 3.12.8
Parent bin: Carbohydrate metabolism > plastidial glycolysis
